Sulfur metabolism in Salinicoccus luteus DSM 17002
Subsystem of EMBL GEMs Salinicoccus luteus DSM 17002, a genome-scale metabolic model of Salinicoccus luteus DSM 17002. It holds 5 reactions and 3 genes.
The model file names no subsystems; reactions are grouped by the subsystem or pathway that their identifiers have in BiGG, VMH, KEGG or MetaCyc, so a group may be only a fragment of its pathway.

1. Adenosine 5'-phosphosulfate reductase;, EC 1.8.4.10
   Adenosine 5'-phosphosulfate + Reduced thioredoxin => AMP + 2 H+ + Sulfite + Oxidized thioredoxin  (cytosol)
   Genes: WP_031546815.1

2. Thiosulfate Reductase, EC 2.8.1.3
   2 Reduced glutathione + Thiosulfate <=> Oxidized glutathione + Hydrogen sulfide + Sulfite  (cytosol)

3. FMNH2 dependent monooxygenase
   Reduced FMN + O2 + Taurine => Aminoacetaldehyde + FMN + H+ + H2O + Sulfite  (cytosol)
   Genes: WP_031545564.1

4. Aminoacetaldehyde oxidation
   Aminoacetaldehyde + H2O + NAD+ => Glycine + 2 H+ + NADH  (cytosol)
   Genes: WP_031546555.1

5. Metanesulfonate reductase  NADPH2, EC 1.8.2.2
   3 H2O + 3 NADP+ + Methanethiol <=> 4 H+ + Methanesulfonate + 3 NADPH  (cytosol)

Genes: WP_031546555.1, WP_031546815.1, WP_031545564.1